Coenzyme metabolism > chlorophyll metabolism > chlorophyll biosynthesis > de novo phytyl-diphosphate biosynthesis
Aquilegia oxysepala, MapMan bin assignment (PLAZA 5.0)

Identifier: 7.13.1.8
Parent bin: Coenzyme metabolism > chlorophyll metabolism > chlorophyll biosynthesis
Child terms with annotated genes: Coenzyme metabolism > chlorophyll metabolism > chlorophyll biosynthesis > de novo phytyl-diphosphate biosynthesis > geranylgeranyl reductase (CHLP) (2)

Coenzyme metabolism > chlorophyll metabolism > chlorophyll biosynthesis > de novo phytyl-diphosphate biosynthesis > geranylgeranyl reductase (CHLP) (2):
Aqoxy2G00461, Aqoxy3G03403
